A KEGG organism pathway
Organism: Aethina tumida (small hive beetle) (Eukaryotes > Animals > Insects > Coleoptera)
Derived from the reference map by orthology, which does not show that the pathway is active here.

Genes:
* Mcm5 (109597369): DNA replication licensing factor Mcm5 [K02209; EC 5.6.2.3]
* Mcm7 (109601789): DNA replication licensing factor Mcm7 [K02210; EC 5.6.2.3]
* dpa (109598153): DNA replication licensing factor MCM4 [K02212; EC 5.6.2.3]
* DNApol-alpha180 (109607722): DNA polymerase alpha catalytic subunit [K02320; EC 2.7.7.7]
* DNApol-alpha73 (109609162): DNA polymerase alpha subunit B [K02321]
* DNApol-epsilon255 (109609360): DNA polymerase epsilon catalytic subunit 1 [K02324; EC 2.7.7.7]
* DNApol-epsilon58 (109603177): DNA polymerase epsilon subunit 2 [K02325; EC 2.7.7.7]
* Chrac-14 (109605214): DNA polymerase epsilon subunit 3 [K02326; EC 2.7.7.7]
* PolD1 (109606206): DNA polymerase delta catalytic subunit [K02327; EC 2.7.7.7]
* PolD2 (109600615): DNA polymerase delta subunit 2 [K02328]
* Mcm2 (109608540): DNA replication licensing factor Mcm2 [K02540; EC 5.6.2.3]
* Mcm3 (109604662): DNA replication licensing factor Mcm3 [K02541; EC 5.6.2.3]
* Mcm6 (109603825): DNA replication licensing factor Mcm6 [K02542; EC 5.6.2.3]
* DNApol-alpha50 (109595971): DNA primase small subunit [K02684; EC 2.7.7.102]
* mtSSB (109597682): single-strand DNA-binding protein [K03111]
* 109600584: ribonuclease H1 [K03469; EC 3.1.26.4]
* 109595726: DNA polymerase delta subunit 3 [K03504]
* PolE4 (109606500): DNA polymerase epsilon subunit 4 [K03506; EC 2.7.7.7]
* Fen1 (109605683): flap endonuclease 1 [K04799; EC 3.1.-.-]
* PCNA (109604742): proliferating cell nuclear antigen [K04802]
* RpA-70 (109598824): replication factor A1 [K07466]
* 109605276: replication factor A3 [K10740]
* Dna2 (109600545): DNA replication ATP-dependent helicase/nuclease DNA2 isoform X1 [K10742; EC 5.6.2.3, 3.1.-.-]
* 109604395: ribonuclease H2 subunit A [K10743; EC 3.1.26.4]
* 109605842: ribonuclease H2 subunit B [K10744]
* 109601917: ribonuclease H2 subunit C [K10745]
* DNAlig1 (109596441): DNA ligase 1 [K10747; EC 6.5.1.1, 6.5.1.6, 6.5.1.7]
* Gnf1 (109601305): replication factor C subunit 1 [K10754]
* 109605840: replication factor C subunit 4 [K10755]

This pathway is DNA replication - Aethina tumida (small hive beetle).
KEGG pathway atd03030
Class: Genetic Information Processing > Replication and repair

A complex network of interacting proteins and enzymes is required for DNA replication. Generally, DNA replication follows a multistep enzymatic pathway. At the DNA replication fork, a DNA helicase (DnaB or MCM complex) precedes the DNA synthetic machinery and unwinds the duplex parental DNA in cooperation with the SSB or RPA. On the leading strand, replication occurs continuously in a 5 to 3 direction, whereas on the lagging strand, DNA replication occurs discontinuously by synthesis and joining of short Okazaki fragments. In prokaryotes, the leading strand replication apparatus consists of a DNA polymerase (pol III core), a sliding clamp (beta), and a clamp loader (gamma delta complex). The DNA primase (DnaG) is needed to form RNA primers. Normally, during replication of the lagging-strand DNA template, an RNA primer is removed either by an RNase H or by the 5 to 3 exonuclease activity of DNA pol I, and the DNA ligase joins the Okazaki fragments. In eukaryotes, three DNA polymerases (alpha, delta, and epsilon) have been identified. DNA primase forms a permanent complex with DNA polymerase alpha. PCNA and RFC function as a clamp and a clamp loader. FEN 1 and RNase H1 remove the RNA from the Okazaki fragments and DNA ligase I joins the DNA.
